One subsystem of AGORA2 Gemella haemolysans M341, a genome-scale metabolic model of Gemella haemolysans M341, version 2.01: 15 reactions and 10 genes.
Reactions are grouped by the subsystem they have in other AGORA2 strains.

- dCMP + H2O + H+ -> dUMP + Ammonium in the cytoplasm. dCMP deaminase irreversible, encoded by HMPREF0428_RS02130.
- dUMP + H2O -> Deoxyuridine + phosphate in the cytoplasm. 5-Nucleotidase (dUMP) (EC 3.1.3.5, 3.1.3.89), encoded by HMPREF0428_RS05095.
- dCTP + 2 H2O -> dUMP + Ammonium + Diphosphate in the cytoplasm. dCTP aminohydrolase (dUMP-forming), encoded by HMPREF0428_RS03855.
- (S)-dihydroorotate + NAD+ -> H+ + NADH + Orotate in the cytoplasm. NAD dependent dihydoorotic acid dehydrogenase, encoded by 562981.3.851_11.peg or 562981.3.852_10.peg.
- 5,6-dihydrouracil + H2O -> N-carbamoyl-beta-alaninate + H+ in the cytoplasm. Dihydropyrimidinase (5, 6-Dihydrouracil) (EC 3.5.2.2), encoded by HMPREF0428_RS05470.
- 5,6-dihydrothymine + H2O -> 3-Ureidoisobutyrate + H+ in the cytoplasm. Dihydropyrimidinase (Dihydrothymine) (EC 3.5.2.2), encoded by HMPREF0428_RS05470.
- dUTP + H2O -> dUMP + H+ + Diphosphate in the cytoplasm. DUTP Diphosphatase (EC 3.6.1.-, 3.6.1.23, 3.6.1.9), encoded by HMPREF0428_RS05065.
- H2O + UMP -> phosphate + Uridine in the cytoplasm. 5-Nucleotidase (UMP) (EC 3.1.3.5), encoded by HMPREF0428_RS05095.
- phosphate + Uridine <-> alpha-D-Ribose 1-phosphate + uracil in the cytoplasm. Pyrimidine-Nucleoside Phosphorylase (Uracil) (EC 2.4.2.2, 2.4.2.3), encoded by WP_003146396.1 or HMPREF0428_RS02315.
- cytosine + alpha-D-Ribose 1-phosphate <-> Cytidine + phosphate in the cytoplasm. pyrimidine nucleoside phosphorylase cytosine (EC 2.4.2.2), encoded by WP_003146396.1 or HMPREF0428_RS02315.
- Cytidine + H2O + H+ -> Ammonium + Uridine in the cytoplasm. Cytidine Deaminase (EC 3.5.4.5), encoded by HMPREF0428_RS03855 or HMPREF0428_RS01530.
- dCMP + H2O -> Deoxycytidine + phosphate in the cytoplasm. 5-Nucleotidase (dCMP) (EC 3.1.3.5, 3.1.3.89), encoded by HMPREF0428_RS05095.
- Deoxycytidine + H2O + H+ -> Deoxyuridine + Ammonium in the cytoplasm. Deoxycytidine Deaminase (EC 3.5.4.5), encoded by HMPREF0428_RS03855 or HMPREF0428_RS01530.
- CMP + H2O -> Cytidine + phosphate in the cytoplasm. 5-Nucleotidase (CMP) (EC 3.1.3.5, 3.1.3.91), encoded by HMPREF0428_RS05095.
- dTMP + H2O -> phosphate + Thymidine in the cytoplasm. 5-Nucleotidase (dTMP) (EC 3.1.3.35, 3.1.3.5, 3.1.3.89), encoded by HMPREF0428_RS05095.

Subsystem: Pyrimidine catabolism